Enterobactin biosynthesis in Paracoccus sulfuroxidans

Class: Siderophore biosynthesis. Proteins placed by automatic annotation (unreviewed entries).

Member. Genes: IQ24_03796 (A0A562N7M5)
  apo-[peptidyl-carrier protein] + CoA = holo-[peptidyl-carrier protein] + adenosine 3',5'-bisphosphate + H(+) [RHEA:46228]
  apo-[aryl-carrier protein] + CoA = holo-[aryl-carrier protein] + adenosine 3',5'-bisphosphate + H(+) [RHEA:48404]
